A KEGG organism pathway
Organism: Christensenella minuta (Prokaryotes > Bacteria > Clostridia > Christensenella)
The steps and any description are KEGG's general ones. This genome's genes are matched to them by orthology.

Genes
- B1H56_13375: molecular chaperone HtpG [K04079]
- B1H56_09960: Hsp20/alpha crystallin family protein [K13993]

The pathway described above: Protein processing in endoplasmic reticulum - Christensenella minuta
KEGG pathway cmiu04141
Class: Genetic Information Processing > Folding, sorting and degradation
